# Protein biosynthesis > mRNA quality control > Exon Junction complex (EJC) > peripheral components

Organism: Setaria italica
Source: MapMan bin assignment (PLAZA 5.0)

Protein biosynthesis > mRNA quality control > Exon Junction complex (EJC) > peripheral components > component RNPS1 (1):
Seita.5G460200

Protein biosynthesis > mRNA quality control > Exon Junction complex (EJC) > peripheral components > component SRm160 (1):
- Seita.9G460800

Protein biosynthesis > mRNA quality control > Exon Junction complex (EJC) > peripheral components > component PYM (1):
Seita.9G454800

Protein biosynthesis > mRNA quality control > Exon Junction complex (EJC) > peripheral components > component ACINUS (2):
Seita.9G383000, Seita.2G397100

Protein biosynthesis > mRNA quality control > Exon Junction complex (EJC) > peripheral components > component PININ (1):
Seita.9G126200

Identifier: 17.3.1.2
Parent bin: Protein biosynthesis > mRNA quality control > Exon Junction complex (EJC)
Child terms with annotated genes: Protein biosynthesis > mRNA quality control > Exon Junction complex (EJC) > peripheral components > component RNPS1 (1); Protein biosynthesis > mRNA quality control > Exon Junction complex (EJC) > peripheral components > component SRm160 (1); Protein biosynthesis > mRNA quality control > Exon Junction complex (EJC) > peripheral components > component PYM (1); Protein biosynthesis > mRNA quality control > Exon Junction complex (EJC) > peripheral components > component ACINUS (2); Protein biosynthesis > mRNA quality control > Exon Junction complex (EJC) > peripheral components > component PININ (1)
